Vitamin B6 metabolism - Nocardiopsis moroccensis ZS3416R2A
KEGG pathway nmor00750
Organism: Nocardiopsis moroccensis ZS3416R2A (Prokaryotes > Bacteria > Actinomycetota > Streptosporangiales)
Projected from a reference pathway through KEGG orthologs, so not all of it need apply to this organism.
Only part of this genome's gene assignments is listed here.
Class: Metabolism > Metabolism of cofactors and vitamins

[Reactions]
- D-Ribose 5-phosphate + D-Glyceraldehyde 3-phosphate + L-Glutamine => Pyridoxal phosphate. D-Ribose 5-phosphate + D-Glyceraldehyde 3-phosphate + L-Glutamine <=> Pyridoxal phosphate + L-Glutamate + 3 H2O + Orthophosphate (R10089, EC 4.3.3.6). Catalysed by pyridoxal 5'-phosphate synthase pdxS subunit: pdxS (ACUKCB_02240).
